Organism: Cellulomonas carbonis T26. Proteins placed by automatic annotation (unreviewed entries).

Sub-pathway: XMP from IMP
Step 1 of 1: IMP dehydrogenase (EC 1.1.1.205). Genes: guaB (N868_17575, A0A0A0BN45)
  IMP + NAD(+) + H2O = XMP + NADH + H(+) [RHEA:11708]

Pathway: XMP biosynthesis via de novo pathway (purine metabolism) in Cellulomonas carbonis T26.
